Organism: Mus musculus (translated from human by orthology)

Regulation collected from pathway and interaction resources:
- Pou5f1 (POU domain, class 5, transcription factor 1) induces transcription of [this gene product] [ExTRI, GEREDB, IntAct, NTNU.Curated, Pavlidis2021, SIGNOR, TRRUST, DoRothEA confidence A; PMID 16954384, 17068183]
- Foxp3 (Forkhead box protein P3) regulates transcription of [this gene product] [HTRIdb; PMID 20554955]
- Klf4 (Krueppel-like factor 4) induces transcription of [this gene product] [ExTRI, NTNU.Curated, Pavlidis2021; PMID 16954384]
- Sox2 induces transcription of [this gene product] [ExTRI, NTNU.Curated, Pavlidis2021; PMID 16954384]
- Tcf12 (Transcription factor 12) induces transcription of [this gene product] [Pavlidis2021; PMID 21828274]
- Tcf3 induces transcription of [this gene product] [Pavlidis2021; PMID 21828274]

Target: Lefty2
Identifier: P57785
Protein name: Left-right determination factor 2